# Glycine, serine and threonine metabolism - Adelges cooleyi (spruce gall adelgid)
KEGG pathway acoo00260
Organism: Adelges cooleyi (spruce gall adelgid) (Eukaryotes > Animals > Insects > other Insecta)
Derived from the reference map by orthology, which does not show that the pathway is active here.
Class: Metabolism > Amino acid metabolism

Serine biosynthesis, glycerate-3P => serine (module M00020, complete in this genome)
1) 3-Phospho-D-glycerate <=> 3-Phosphonooxypyruvate. 3-Phospho-D-glycerate + NAD+ <=> 3-Phosphonooxypyruvate + NADH + H+ (R01513, EC 1.1.1.95). Catalysed by D-3-phosphoglycerate dehydrogenase / 2-oxoglutarate reductase: 126839317.
2) 3-Phosphonooxypyruvate <=> O-Phospho-L-serine. O-Phospho-L-serine + 2-Oxoglutarate <=> 3-Phosphonooxypyruvate + L-Glutamate (R04173, EC 2.6.1.52). Catalysed by phosphoserine aminotransferase: 126832929.
3) O-Phospho-L-serine => L-Serine. O-Phospho-L-serine + H2O <=> L-Serine + Orthophosphate (R00582, EC 3.1.3.3). Catalysed by phosphoserine phosphatase: aay (126833640).

Glycine cleavage system (module M00621, complete in this genome)
1) Glycine + Lipoylprotein <=> [Protein]-S8-aminomethyldihydrolipoyllysine + CO2 (R03425, EC 1.4.4.2). Catalysed by glycine cleavage system P protein (glycine dehydrogenase): 126838618.
2) [Protein]-S8-aminomethyldihydrolipoyllysine + Tetrahydrofolate <=> Dihydrolipoylprotein + 5,10-Methylenetetrahydrofolate + Ammonia (R04125, EC 2.1.2.10). Catalysed by glycine cleavage system T protein (aminomethyltransferase): 126833256.
3) Dihydrolipoylprotein => Lipoylprotein. Dihydrolipoylprotein + NAD+ <=> Lipoylprotein + NADH + H+ (R03815, EC 1.8.1.4). Catalysed by dihydrolipoyl dehydrogenase: 126839212.
4) From the substrate of step 2: Glycine + Tetrahydrofolate => Ammonia + 5,10-Methylenetetrahydrofolate. Glycine + Tetrahydrofolate + NAD+ <=> 5,10-Methylenetetrahydrofolate + Ammonia + CO2 + NADH + H+ (R01221, EC 1.4.1.27). Catalysed by glycine cleavage system P protein (glycine dehydrogenase): 126838618; dihydrolipoyl dehydrogenase: 126839212; glycine cleavage system T protein (aminomethyltransferase): 126833256; glycine cleavage system H protein: ppl (126840607).

Cysteine biosynthesis, homocysteine + serine => cysteine (module M00338, complete in this genome)
1) L-Serine + L-Homocysteine => L-Cystathionine. L-Serine + L-Homocysteine <=> L-Cystathionine + H2O (R01290, EC 4.2.1.22). Catalysed by cystathionine beta-synthase: 126844879.
2) L-Cystathionine <=> L-Cysteine. L-Cystathionine + H2O <=> L-Cysteine + Ammonia + 2-Oxobutanoate (R01001, EC 4.4.1.1). Catalysed by cystathionine gamma-lyase: Cth (126836253), 126836254.

Further reactions
  Glycine <=> L-Serine. 5,10-Methylenetetrahydrofolate + Glycine + H2O <=> Tetrahydrofolate + L-Serine (R00945, EC 2.1.2.1). Catalysed by glycine hydroxymethyltransferase: Shmt (126844105).
  L-Serine => Pyruvate. L-Serine <=> Pyruvate + Ammonia (R00220, EC 4.3.1.19). Catalysed by threonine dehydratase: 126839484.
  Betaine aldehyde => Betaine. Betaine aldehyde + NAD+ + H2O <=> Betaine + NADH + 2 H+ (R02565, EC 1.2.1.8). Catalysed by aldehyde dehydrogenase family 7 member A1: Aldh7A1 (126839023).
  Betaine aldehyde => Betaine. Betaine aldehyde + NADP+ + H2O <=> Betaine + NADPH + 2 H+ (R02566, EC 1.2.1.8). Catalysed by aldehyde dehydrogenase family 7 member A1: Aldh7A1.
  L-Threonine <=> Glycine. L-Threonine <=> Glycine + Acetaldehyde (R00751, EC 4.1.2.48). Catalysed by threonine aldolase: 126847498.
  Glycine <=> Glyoxylate. Glycine + 2-Oxoglutarate <=> Glyoxylate + L-Glutamate (R00372, EC 2.6.1.44). Catalysed by alanine-glyoxylate transaminase / (R)-3-amino-2-methylpropionate-pyruvate transaminase: 126833877.
  Glycine => 5-Aminolevulinate. Succinyl-CoA + Glycine <=> 5-Aminolevulinate + CoA + CO2 (R00830, EC 2.3.1.37). Catalysed by 5-aminolevulinate synthase: Alas (126836850).
  Glycine <=> L-Allothreonine. L-Allothreonine <=> Glycine + Acetaldehyde (R06171, EC 4.1.2.48). Catalysed by threonine aldolase: 126847498.
  L-Threonine => 2-Oxobutanoate. L-Threonine <=> 2-Oxobutanoate + Ammonia (R00996, EC 4.3.1.19). Catalysed by threonine dehydratase: 126839484.
  L-Serine => L-Cysteine. L-Serine + Hydrogen sulfide <=> L-Cysteine + H2O (R00891, EC 4.2.1.22). Catalysed by cystathionine beta-synthase: 126844879.
  D-Glycerate <=> Hydroxypyruvate. D-Glycerate + NAD+ <=> Hydroxypyruvate + NADH + H+ (R01388, EC 1.1.1.81). Catalysed by glyoxylate/hydroxypyruvate reductase: 126847151, 126847186, 126847187, 126847188, 126847189.
  D-Glycerate <=> Hydroxypyruvate. D-Glycerate + NADP+ <=> Hydroxypyruvate + NADPH + H+ (R01392, EC 1.1.1.79, 1.1.1.81). Catalysed by glyoxylate/hydroxypyruvate reductase: 126847151, 126847186, 126847187, 126847188, 126847189.
  2-Phospho-D-glycerate <=> 3-Phospho-D-glycerate (R01518, EC 5.4.2.11). Catalysed by 2,3-bisphosphoglycerate-dependent phosphoglycerate mutase: 126833402, 126833950, 126836907, 126841397, 126844125, 126847866, 126847867.

Modules complete in this genome
  Serine biosynthesis, glycerate-3P => serine (M00020)
  Cysteine biosynthesis, homocysteine + serine => cysteine (M00338)
  Glycine cleavage system (M00621)
